Organism: Oryza sativa Japonica Group
Source: PlantRegMap (part 6 of 9)

Genes with the motif in their promoter, continued:
LOC_Os06g43790 LOC_Os06g43820 LOC_Os06g43830 LOC_Os06g43840 LOC_Os06g43850 LOC_Os06g43875 LOC_Os06g43890 LOC_Os06g43900 LOC_Os06g43910 LOC_Os06g43960 LOC_Os06g43970 LOC_Os06g43980 LOC_Os06g43990 LOC_Os06g44000 LOC_Os06g44030 LOC_Os06g44040 LOC_Os06g44100 LOC_Os06g44150 LOC_Os06g44160 LOC_Os06g44170 LOC_Os06g44190 LOC_Os06g44230 LOC_Os06g44240 LOC_Os06g44250 LOC_Os06g44330
LOC_Os06g44390 LOC_Os06g44540 LOC_Os06g44550 LOC_Os06g44570 LOC_Os06g44650 LOC_Os06g44660 LOC_Os06g44700 LOC_Os06g44760 LOC_Os06g44770 LOC_Os06g44800 LOC_Os06g44820 LOC_Os06g44830 LOC_Os06g44860 LOC_Os06g44870 LOC_Os06g44880 LOC_Os06g44900 LOC_Os06g44910 LOC_Os06g44970 LOC_Os06g44980 LOC_Os06g44990 LOC_Os06g45020 LOC_Os06g45050 LOC_Os06g45060 LOC_Os06g45070 LOC_Os06g45170
LOC_Os06g45220 LOC_Os06g45240 LOC_Os06g45250 LOC_Os06g45310 LOC_Os06g45330 LOC_Os06g45360 LOC_Os06g45390 LOC_Os06g45410 LOC_Os06g45460 LOC_Os06g45490 LOC_Os06g45510 LOC_Os06g45530 LOC_Os06g45560 LOC_Os06g45570 LOC_Os06g45600 LOC_Os06g45640 LOC_Os06g45660 LOC_Os06g45670 LOC_Os06g45680 LOC_Os06g45770 LOC_Os06g45780 LOC_Os06g45800 LOC_Os06g45880 LOC_Os06g45910 LOC_Os06g45930
LOC_Os06g45950 LOC_Os06g45970 LOC_Os06g46000 LOC_Os06g46010 LOC_Os06g46210 LOC_Os06g46240 LOC_Os06g46284 LOC_Os06g46390 LOC_Os06g46400 LOC_Os06g46450 LOC_Os06g46470 LOC_Os06g46540 LOC_Os06g46550 LOC_Os06g46560 LOC_Os06g46570 LOC_Os06g46580 LOC_Os06g46590 LOC_Os06g46710 LOC_Os06g46720 LOC_Os06g46730 LOC_Os06g46770 LOC_Os06g46780 LOC_Os06g46799 LOC_Os06g46830 LOC_Os06g46840
LOC_Os06g46870 LOC_Os06g46880 LOC_Os06g46890 LOC_Os06g46960 LOC_Os06g47030 LOC_Os06g47040 LOC_Os06g47060 LOC_Os06g47100 LOC_Os06g47110 LOC_Os06g47130 LOC_Os06g47140 LOC_Os06g47210 LOC_Os06g47270 LOC_Os06g47290 LOC_Os06g47300 LOC_Os06g47310 LOC_Os06g47410 LOC_Os06g47430 LOC_Os06g47450 LOC_Os06g47460 LOC_Os06g47550 LOC_Os06g47560 LOC_Os06g47570 LOC_Os06g47590 LOC_Os06g47630
LOC_Os06g47640 LOC_Os06g47700 LOC_Os06g47830 LOC_Os06g47834 LOC_Os06g47840 LOC_Os06g47870 LOC_Os06g47880 LOC_Os06g48040 LOC_Os06g48110 LOC_Os06g48170 LOC_Os06g48210 LOC_Os06g48220 LOC_Os06g48230 LOC_Os06g48235 LOC_Os06g48260 LOC_Os06g48280 LOC_Os06g48290 LOC_Os06g48300 LOC_Os06g48350 LOC_Os06g48430 LOC_Os06g48460 LOC_Os06g48480 LOC_Os06g48530 LOC_Os06g48534 LOC_Os06g48540
LOC_Os06g48560 LOC_Os06g48590 LOC_Os06g48620 LOC_Os06g48630 LOC_Os06g48650 LOC_Os06g48660 LOC_Os06g48700 LOC_Os06g48720 LOC_Os06g48750 LOC_Os06g48780 LOC_Os06g48820 LOC_Os06g48860 LOC_Os06g48889 LOC_Os06g48920 LOC_Os06g48970 LOC_Os06g48990 LOC_Os06g49070 LOC_Os06g49080 LOC_Os06g49090 LOC_Os06g49100 LOC_Os06g49140 LOC_Os06g49150 LOC_Os06g49170 LOC_Os06g49200 LOC_Os06g49260
LOC_Os06g49270 LOC_Os06g49280 LOC_Os06g49290 LOC_Os06g49310 LOC_Os06g49330 LOC_Os06g49350 LOC_Os06g49370 LOC_Os06g49420 LOC_Os06g49440 LOC_Os06g49460 LOC_Os06g49490 LOC_Os06g49505 LOC_Os06g49510 LOC_Os06g49520 LOC_Os06g49620 LOC_Os06g49640 LOC_Os06g49710 LOC_Os06g49730 LOC_Os06g49740 LOC_Os06g49750 LOC_Os06g49810 LOC_Os06g49830 LOC_Os06g49860 LOC_Os06g49870 LOC_Os06g49950
LOC_Os06g49980 LOC_Os06g50000 LOC_Os06g50010 LOC_Os06g50050 LOC_Os06g50090 LOC_Os06g50110 LOC_Os06g50130 LOC_Os06g50140 LOC_Os06g50210 LOC_Os06g50260 LOC_Os06g50290 LOC_Os06g50340 LOC_Os06g50350 LOC_Os06g50360 LOC_Os06g50430 LOC_Os06g50460 LOC_Os06g50480 LOC_Os06g50590 LOC_Os06g50610 LOC_Os06g50620 LOC_Os06g50630 LOC_Os06g50650 LOC_Os06g50679 LOC_Os06g50715 LOC_Os06g50733
LOC_Os06g50760 LOC_Os06g50770 LOC_Os06g50780 LOC_Os06g50789 LOC_Os06g50870 LOC_Os06g50880 LOC_Os06g50890 LOC_Os06g50910 LOC_Os06g50920 LOC_Os06g50970 LOC_Os06g51130 LOC_Os06g51180 LOC_Os06g51200 LOC_Os06g51250 LOC_Os06g51270 LOC_Os06g51300 LOC_Os06g51340 LOC_Os06g51350 LOC_Os06g51400 LOC_Os06g51460 LOC_Os06g51500 LOC_Os06g51530 LOC_Os07g01030 LOC_Os07g01060 LOC_Os07g01070
LOC_Os07g01100 LOC_Os07g01130 LOC_Os07g01170 LOC_Os07g01190 LOC_Os07g01330 LOC_Os07g01350 LOC_Os07g01380 LOC_Os07g01420 LOC_Os07g01470 LOC_Os07g01570 LOC_Os07g01580 LOC_Os07g01600 LOC_Os07g01610 LOC_Os07g01690 LOC_Os07g01730 LOC_Os07g01760 LOC_Os07g01850 LOC_Os07g01870 LOC_Os07g01920 LOC_Os07g01930 LOC_Os07g01950 LOC_Os07g01960 LOC_Os07g01970 LOC_Os07g01990 LOC_Os07g02030
LOC_Os07g02040 LOC_Os07g02050 LOC_Os07g02070 LOC_Os07g02080 LOC_Os07g02120 LOC_Os07g02180 LOC_Os07g02240 LOC_Os07g02270 LOC_Os07g02280 LOC_Os07g02290 LOC_Os07g02390 LOC_Os07g02400 LOC_Os07g02420 LOC_Os07g02440 LOC_Os07g02460 LOC_Os07g02470 LOC_Os07g02490 LOC_Os07g02620 LOC_Os07g02760 LOC_Os07g02780 LOC_Os07g02910 LOC_Os07g02930 LOC_Os07g02950 LOC_Os07g02960 LOC_Os07g03070
LOC_Os07g03080 LOC_Os07g03090 LOC_Os07g03100 LOC_Os07g03110 LOC_Os07g03190 LOC_Os07g03200 LOC_Os07g03230 LOC_Os07g03250 LOC_Os07g03260 LOC_Os07g03270 LOC_Os07g03288 LOC_Os07g03328 LOC_Os07g03368 LOC_Os07g03377 LOC_Os07g03409 LOC_Os07g03418 LOC_Os07g03458 LOC_Os07g03499 LOC_Os07g03640 LOC_Os07g03740 LOC_Os07g03750 LOC_Os07g03760 LOC_Os07g03780 LOC_Os07g03910 LOC_Os07g03980
LOC_Os07g04000 LOC_Os07g04120 LOC_Os07g04150 LOC_Os07g04160 LOC_Os07g04180 LOC_Os07g04200 LOC_Os07g04230 LOC_Os07g04240 LOC_Os07g04280 LOC_Os07g04300 LOC_Os07g04310 LOC_Os07g04370 LOC_Os07g04390 LOC_Os07g04470 LOC_Os07g04490 LOC_Os07g04510 LOC_Os07g04530 LOC_Os07g04540 LOC_Os07g04550 LOC_Os07g04730 LOC_Os07g04750 LOC_Os07g04780 LOC_Os07g04800 LOC_Os07g04830 LOC_Os07g04850
LOC_Os07g04860 LOC_Os07g04970 LOC_Os07g04990 LOC_Os07g05020 LOC_Os07g05050 LOC_Os07g05110 LOC_Os07g05120 LOC_Os07g05150 LOC_Os07g05160 LOC_Os07g05180 LOC_Os07g05190 LOC_Os07g05210 LOC_Os07g05230 LOC_Os07g05270 LOC_Os07g05290 LOC_Os07g05310 LOC_Os07g05320 LOC_Os07g05390 LOC_Os07g05430 LOC_Os07g05440 LOC_Os07g05450 LOC_Os07g05460 LOC_Os07g05510 LOC_Os07g05520 LOC_Os07g05580
LOC_Os07g05620 LOC_Os07g05650 LOC_Os07g05670 LOC_Os07g05680 LOC_Os07g05690 LOC_Os07g05700 LOC_Os07g05710 LOC_Os07g05740 LOC_Os07g05800 LOC_Os07g05890 LOC_Os07g05900 LOC_Os07g05920 LOC_Os07g05960 LOC_Os07g05970 LOC_Os07g06060 LOC_Os07g06080 LOC_Os07g06120 LOC_Os07g06262 LOC_Os07g06355 LOC_Os07g06410 LOC_Os07g06440 LOC_Os07g06450 LOC_Os07g06460 LOC_Os07g06560 LOC_Os07g06610
LOC_Os07g06700 LOC_Os07g06720 LOC_Os07g06750 LOC_Os07g06760 LOC_Os07g06800 LOC_Os07g06810 LOC_Os07g06890 LOC_Os07g06960 LOC_Os07g06980 LOC_Os07g06990 LOC_Os07g07000 LOC_Os07g07010 LOC_Os07g07030 LOC_Os07g07040 LOC_Os07g07094 LOC_Os07g07160 LOC_Os07g07170 LOC_Os07g07220 LOC_Os07g07260 LOC_Os07g07290 LOC_Os07g07320 LOC_Os07g07360 LOC_Os07g07440 LOC_Os07g07450 LOC_Os07g07460
LOC_Os07g07500 LOC_Os07g07510 LOC_Os07g07520 LOC_Os07g07530 LOC_Os07g07540 LOC_Os07g07580 LOC_Os07g07590 LOC_Os07g07620 LOC_Os07g07654 LOC_Os07g07680 LOC_Os07g07709 LOC_Os07g07740 LOC_Os07g07800 LOC_Os07g07820 LOC_Os07g07830 LOC_Os07g07870 LOC_Os07g07890 LOC_Os07g07910 LOC_Os07g07990 LOC_Os07g08010 LOC_Os07g08040 LOC_Os07g08050 LOC_Os07g08060 LOC_Os07g08070 LOC_Os07g08140
LOC_Os07g08150 LOC_Os07g08160 LOC_Os07g08170 LOC_Os07g08180 LOC_Os07g08210 LOC_Os07g08230 LOC_Os07g08250 LOC_Os07g08300 LOC_Os07g08320 LOC_Os07g08330 LOC_Os07g08340 LOC_Os07g08380 LOC_Os07g08410 LOC_Os07g08430 LOC_Os07g08480 LOC_Os07g08490 LOC_Os07g08520 LOC_Os07g08530 LOC_Os07g08540 LOC_Os07g08600 LOC_Os07g08660 LOC_Os07g08680 LOC_Os07g08710 LOC_Os07g08810 LOC_Os07g08840
LOC_Os07g08870 LOC_Os07g08890 LOC_Os07g08910 LOC_Os07g09040 LOC_Os07g09060 LOC_Os07g09120 LOC_Os07g09150 LOC_Os07g09190 LOC_Os07g09230 LOC_Os07g09240 LOC_Os07g09320 LOC_Os07g09330 LOC_Os07g09370 LOC_Os07g09430 LOC_Os07g09450 LOC_Os07g09470 LOC_Os07g09480 LOC_Os07g09490 LOC_Os07g09560 LOC_Os07g09590 LOC_Os07g09610 LOC_Os07g09620 LOC_Os07g09640 LOC_Os07g09660 LOC_Os07g09710
LOC_Os07g09770 LOC_Os07g09814 LOC_Os07g09850 LOC_Os07g09910 LOC_Os07g09950 LOC_Os07g09960 LOC_Os07g09990 LOC_Os07g10000 LOC_Os07g10080 LOC_Os07g10120 LOC_Os07g10160 LOC_Os07g10180 LOC_Os07g10240 LOC_Os07g10250 LOC_Os07g10290 LOC_Os07g10300 LOC_Os07g10340 LOC_Os07g10360 LOC_Os07g10370 LOC_Os07g10380 LOC_Os07g10400 LOC_Os07g10540 LOC_Os07g10610 LOC_Os07g10620 LOC_Os07g10640
LOC_Os07g10660 LOC_Os07g10690 LOC_Os07g10710 LOC_Os07g10720 LOC_Os07g10870 LOC_Os07g10940 LOC_Os07g11000 LOC_Os07g11020 LOC_Os07g11030 LOC_Os07g11050 LOC_Os07g11110 LOC_Os07g11180 LOC_Os07g11270 LOC_Os07g11280 LOC_Os07g11310 LOC_Os07g11340 LOC_Os07g11440 LOC_Os07g11450 LOC_Os07g11500 LOC_Os07g11550 LOC_Os07g11580 LOC_Os07g11700 LOC_Os07g11710 LOC_Os07g11830 LOC_Os07g11840
LOC_Os07g11890 LOC_Os07g11980 LOC_Os07g12090 LOC_Os07g12110 LOC_Os07g12200 LOC_Os07g12220 LOC_Os07g12250 LOC_Os07g12270 LOC_Os07g12280 LOC_Os07g12300 LOC_Os07g12320 LOC_Os07g12330 LOC_Os07g12380 LOC_Os07g12410 LOC_Os07g12480 LOC_Os07g12510 LOC_Os07g12520 LOC_Os07g12570 LOC_Os07g12590 LOC_Os07g12600 LOC_Os07g12640 LOC_Os07g12650 LOC_Os07g12660 LOC_Os07g12690 LOC_Os07g12700
LOC_Os07g12710 LOC_Os07g12720 LOC_Os07g12740 LOC_Os07g12760 LOC_Os07g12790 LOC_Os07g12810 LOC_Os07g12830 LOC_Os07g12890 LOC_Os07g12900 LOC_Os07g12910 LOC_Os07g13010 LOC_Os07g13040 LOC_Os07g13050 LOC_Os07g13100 LOC_Os07g13130 LOC_Os07g13140 LOC_Os07g13220 LOC_Os07g13319 LOC_Os07g13430 LOC_Os07g13460 LOC_Os07g13510 LOC_Os07g13570 LOC_Os07g13600 LOC_Os07g13660 LOC_Os07g13780
LOC_Os07g13860 LOC_Os07g13870 LOC_Os07g13880 LOC_Os07g13890 LOC_Os07g13900 LOC_Os07g13930 LOC_Os07g13940 LOC_Os07g13980 LOC_Os07g14080 LOC_Os07g14090 LOC_Os07g14120 LOC_Os07g14180 LOC_Os07g14200 LOC_Os07g14220 LOC_Os07g14260 LOC_Os07g14280 LOC_Os07g14320 LOC_Os07g14330 LOC_Os07g14350 LOC_Os07g14440 LOC_Os07g14470 LOC_Os07g14480 LOC_Os07g14590 LOC_Os07g14630 LOC_Os07g14660
LOC_Os07g14680 LOC_Os07g14740 LOC_Os07g14810 LOC_Os07g14840 LOC_Os07g14860 LOC_Os07g14930 LOC_Os07g14940 LOC_Os07g15090 LOC_Os07g15120 LOC_Os07g15190 LOC_Os07g15240 LOC_Os07g15250 LOC_Os07g15280 LOC_Os07g15330 LOC_Os07g15340 LOC_Os07g15390 LOC_Os07g15500 LOC_Os07g15540 LOC_Os07g15570 LOC_Os07g15580 LOC_Os07g15640 LOC_Os07g15650 LOC_Os07g15660 LOC_Os07g15670 LOC_Os07g15700
LOC_Os07g15800 LOC_Os07g15880 LOC_Os07g15920 LOC_Os07g15990 LOC_Os07g16100 LOC_Os07g16140 LOC_Os07g16150 LOC_Os07g16170 LOC_Os07g16180 LOC_Os07g16210 LOC_Os07g16240 LOC_Os07g16380 LOC_Os07g16430 LOC_Os07g16440 LOC_Os07g16490 LOC_Os07g16540 LOC_Os07g16660 LOC_Os07g16780 LOC_Os07g16840 LOC_Os07g16920 LOC_Os07g16960 LOC_Os07g16980 LOC_Os07g17040 LOC_Os07g17060 LOC_Os07g17070
LOC_Os07g17140 LOC_Os07g17230 LOC_Os07g17320 LOC_Os07g17340 LOC_Os07g17360 LOC_Os07g17470 LOC_Os07g17490 LOC_Os07g17510 LOC_Os07g17520 LOC_Os07g17680 LOC_Os07g17870 LOC_Os07g17900 LOC_Os07g17910 LOC_Os07g17930 LOC_Os07g17950 LOC_Os07g18050 LOC_Os07g18070 LOC_Os07g18090 LOC_Os07g18130 LOC_Os07g18140 LOC_Os07g18180 LOC_Os07g18200 LOC_Os07g18210 LOC_Os07g18250 LOC_Os07g18290
LOC_Os07g18310 LOC_Os07g18340 LOC_Os07g18370 LOC_Os07g18420 LOC_Os07g18510 LOC_Os07g18520 LOC_Os07g18540 LOC_Os07g18560 LOC_Os07g18600 LOC_Os07g18710 LOC_Os07g18790 LOC_Os07g18810 LOC_Os07g18860 LOC_Os07g18900 LOC_Os07g19050 LOC_Os07g19070 LOC_Os07g19080 LOC_Os07g19110 LOC_Os07g19140 LOC_Os07g19190 LOC_Os07g19290 LOC_Os07g19310 LOC_Os07g19390 LOC_Os07g19400 LOC_Os07g19494
LOC_Os07g19550 LOC_Os07g19570 LOC_Os07g20140 LOC_Os07g20160 LOC_Os07g20220 LOC_Os07g20230 LOC_Os07g20240 LOC_Os07g20260 LOC_Os07g20310 LOC_Os07g20450 LOC_Os07g20580 LOC_Os07g20660 LOC_Os07g20690 LOC_Os07g20710 LOC_Os07g20780 LOC_Os07g20790 LOC_Os07g20830 LOC_Os07g20860 LOC_Os07g20880 LOC_Os07g20900 LOC_Os07g21990 LOC_Os07g22000 LOC_Os07g22024 LOC_Os07g22070 LOC_Os07g22140
LOC_Os07g22170 LOC_Os07g22210 LOC_Os07g22240 LOC_Os07g22260 LOC_Os07g22280 LOC_Os07g22300 LOC_Os07g22340 LOC_Os07g22350 LOC_Os07g22410 LOC_Os07g22440 LOC_Os07g22450 LOC_Os07g22620 LOC_Os07g22840 LOC_Os07g22980 LOC_Os07g23080 LOC_Os07g23090 LOC_Os07g23130 LOC_Os07g23190 LOC_Os07g23210 LOC_Os07g23280 LOC_Os07g23310 LOC_Os07g23390 LOC_Os07g23440 LOC_Os07g23450 LOC_Os07g23460
LOC_Os07g23494 LOC_Os07g23510 LOC_Os07g23560 LOC_Os07g23590 LOC_Os07g23630 LOC_Os07g23680 LOC_Os07g23730 LOC_Os07g23830 LOC_Os07g23944 LOC_Os07g24090 LOC_Os07g24100 LOC_Os07g24150 LOC_Os07g24170 LOC_Os07g24230 LOC_Os07g24280 LOC_Os07g24370 LOC_Os07g24390 LOC_Os07g24420 LOC_Os07g24460 LOC_Os07g24480 LOC_Os07g24540 LOC_Os07g24560 LOC_Os07g24630 LOC_Os07g24710 LOC_Os07g24800
LOC_Os07g24850 LOC_Os07g24870 LOC_Os07g24880 LOC_Os07g24950 LOC_Os07g24970 LOC_Os07g24990 LOC_Os07g25070 LOC_Os07g25110 LOC_Os07g25130 LOC_Os07g25140 LOC_Os07g25170 LOC_Os07g25210 LOC_Os07g25250 LOC_Os07g25340 LOC_Os07g25360 LOC_Os07g25370 LOC_Os07g25380 LOC_Os07g25390 LOC_Os07g25410 LOC_Os07g25420 LOC_Os07g25430 LOC_Os07g25480 LOC_Os07g25500 LOC_Os07g25540 LOC_Os07g25560
LOC_Os07g25570 LOC_Os07g25640 LOC_Os07g25660 LOC_Os07g25670 LOC_Os07g25680 LOC_Os07g25690 LOC_Os07g25700 LOC_Os07g25770 LOC_Os07g25790 LOC_Os07g25830 LOC_Os07g25860 LOC_Os07g26060 LOC_Os07g26140 LOC_Os07g26240 LOC_Os07g26290 LOC_Os07g26310 LOC_Os07g26350 LOC_Os07g26450 LOC_Os07g26520 LOC_Os07g26540 LOC_Os07g26570 LOC_Os07g26710 LOC_Os07g26720 LOC_Os07g26730 LOC_Os07g26800
LOC_Os07g26840 LOC_Os07g26890 LOC_Os07g26920 LOC_Os07g26974 LOC_Os07g26990 LOC_Os07g27050 LOC_Os07g27080 LOC_Os07g27090 LOC_Os07g27110 LOC_Os07g27120 LOC_Os07g27180 LOC_Os07g27230 LOC_Os07g27310 LOC_Os07g27340 LOC_Os07g27390 LOC_Os07g27430 LOC_Os07g27540 LOC_Os07g27560 LOC_Os07g27610 LOC_Os07g27630 LOC_Os07g27680 LOC_Os07g27700 LOC_Os07g27710 LOC_Os07g27750 LOC_Os07g27780
LOC_Os07g27790 LOC_Os07g27820 LOC_Os07g27870 LOC_Os07g27940 LOC_Os07g27980 LOC_Os07g28100 LOC_Os07g28190 LOC_Os07g28200 LOC_Os07g28230 LOC_Os07g28290 LOC_Os07g28310 LOC_Os07g28320 LOC_Os07g28350 LOC_Os07g28410 LOC_Os07g28450 LOC_Os07g28530 LOC_Os07g28540 LOC_Os07g28560 LOC_Os07g28590 LOC_Os07g28700 LOC_Os07g28710 LOC_Os07g28720 LOC_Os07g28730 LOC_Os07g28790 LOC_Os07g28800
LOC_Os07g28810 LOC_Os07g28830 LOC_Os07g28840 LOC_Os07g28850 LOC_Os07g28860 LOC_Os07g28880 LOC_Os07g28900 LOC_Os07g28910 LOC_Os07g28940 LOC_Os07g28990 LOC_Os07g29040 LOC_Os07g29180 LOC_Os07g29190 LOC_Os07g29200 LOC_Os07g29210 LOC_Os07g29224 LOC_Os07g29240 LOC_Os07g29280 LOC_Os07g29320 LOC_Os07g29330 LOC_Os07g29400 LOC_Os07g29420 LOC_Os07g29430 LOC_Os07g29440 LOC_Os07g29480
LOC_Os07g29560 LOC_Os07g29570 LOC_Os07g29580 LOC_Os07g29594 LOC_Os07g29710 LOC_Os07g29720 LOC_Os07g29740 LOC_Os07g29760 LOC_Os07g29810 LOC_Os07g29910 LOC_Os07g29920 LOC_Os07g29950 LOC_Os07g30010 LOC_Os07g30020 LOC_Os07g30110 LOC_Os07g30200 LOC_Os07g30220 LOC_Os07g30240 LOC_Os07g30260 LOC_Os07g30280 LOC_Os07g30310 LOC_Os07g30330 LOC_Os07g30369 LOC_Os07g30380 LOC_Os07g30469
LOC_Os07g30480 LOC_Os07g30494 LOC_Os07g30570 LOC_Os07g30620 LOC_Os07g30650 LOC_Os07g30690 LOC_Os07g30750 LOC_Os07g30790 LOC_Os07g30800 LOC_Os07g30810 LOC_Os07g30820 LOC_Os07g30830 LOC_Os07g30900 LOC_Os07g30930 LOC_Os07g30950 LOC_Os07g30990 LOC_Os07g31000 LOC_Os07g31050 LOC_Os07g31090 LOC_Os07g31140 LOC_Os07g31194 LOC_Os07g31200 LOC_Os07g31230 LOC_Os07g31244 LOC_Os07g31250
LOC_Os07g31270 LOC_Os07g31320 LOC_Os07g31340 LOC_Os07g31360 LOC_Os07g31400 LOC_Os07g31410 LOC_Os07g31420 LOC_Os07g31430 LOC_Os07g31440 LOC_Os07g31450 LOC_Os07g31500 LOC_Os07g31550 LOC_Os07g31640 LOC_Os07g31690 LOC_Os07g31710 LOC_Os07g31720 LOC_Os07g31790 LOC_Os07g31810 LOC_Os07g31850 LOC_Os07g31900 LOC_Os07g31910 LOC_Os07g31940 LOC_Os07g32040 LOC_Os07g32129 LOC_Os07g32140
LOC_Os07g32160 LOC_Os07g32170 LOC_Os07g32260 LOC_Os07g32320 LOC_Os07g32350 LOC_Os07g32370 LOC_Os07g32412 LOC_Os07g32420 LOC_Os07g32430 LOC_Os07g32530 LOC_Os07g32550 LOC_Os07g32620 LOC_Os07g32640 LOC_Os07g32774 LOC_Os07g32830 LOC_Os07g32890 LOC_Os07g32900 LOC_Os07g32950 LOC_Os07g32960 LOC_Os07g32990 LOC_Os07g33050 LOC_Os07g33060 LOC_Os07g33070 LOC_Os07g33080 LOC_Os07g33090
LOC_Os07g33100 LOC_Os07g33120 LOC_Os07g33170 LOC_Os07g33180 LOC_Os07g33200 LOC_Os07g33210 LOC_Os07g33220 LOC_Os07g33280 LOC_Os07g33290 LOC_Os07g33300 LOC_Os07g33330 LOC_Os07g33340 LOC_Os07g33390 LOC_Os07g33410 LOC_Os07g33420 LOC_Os07g33450 LOC_Os07g33470 LOC_Os07g33520 LOC_Os07g33540 LOC_Os07g33570 LOC_Os07g33630 LOC_Os07g33640 LOC_Os07g33690 LOC_Os07g33770 LOC_Os07g33840
LOC_Os07g33898 LOC_Os07g33954 LOC_Os07g33997 LOC_Os07g34006 LOC_Os07g34050 LOC_Os07g34090 LOC_Os07g34120 LOC_Os07g34150 LOC_Os07g34180 LOC_Os07g34220 LOC_Os07g34230 LOC_Os07g34270 LOC_Os07g34280 LOC_Os07g34360 LOC_Os07g34370 LOC_Os07g34390 LOC_Os07g34470 LOC_Os07g34560 LOC_Os07g34598 LOC_Os07g34610 LOC_Os07g34660 LOC_Os07g34680 LOC_Os07g34730 LOC_Os07g34740 LOC_Os07g34880
LOC_Os07g34920 LOC_Os07g34950 LOC_Os07g35030 LOC_Os07g35050 LOC_Os07g35090 LOC_Os07g35120 LOC_Os07g35130 LOC_Os07g35160 LOC_Os07g35170 LOC_Os07g35190 LOC_Os07g35220 LOC_Os07g35260 LOC_Os07g35300 LOC_Os07g35500 LOC_Os07g35550 LOC_Os07g35570 LOC_Os07g35630 LOC_Os07g35650 LOC_Os07g35660 LOC_Os07g35680 LOC_Os07g35690 LOC_Os07g35700 LOC_Os07g35710 LOC_Os07g35760 LOC_Os07g35820
LOC_Os07g35840 LOC_Os07g35880 LOC_Os07g35960 LOC_Os07g35990 LOC_Os07g36000 LOC_Os07g36090 LOC_Os07g36100 LOC_Os07g36130 LOC_Os07g36150 LOC_Os07g36170 LOC_Os07g36180 LOC_Os07g36190 LOC_Os07g36200 LOC_Os07g36220 LOC_Os07g36250 LOC_Os07g36260 LOC_Os07g36280 LOC_Os07g36290 LOC_Os07g36300 LOC_Os07g36320 LOC_Os07g36340 LOC_Os07g36370 LOC_Os07g36390 LOC_Os07g36400 LOC_Os07g36410
LOC_Os07g36460 LOC_Os07g36465 LOC_Os07g36500 LOC_Os07g36520 LOC_Os07g36600 LOC_Os07g36610 LOC_Os07g36640 LOC_Os07g36670 LOC_Os07g36680 LOC_Os07g36700 LOC_Os07g36720 LOC_Os07g36800 LOC_Os07g36810 LOC_Os07g36830 LOC_Os07g36840 LOC_Os07g36860 LOC_Os07g36880 LOC_Os07g36890 LOC_Os07g36910 LOC_Os07g36920 LOC_Os07g36930 LOC_Os07g36960 LOC_Os07g37010 LOC_Os07g37020 LOC_Os07g37045
LOC_Os07g37060 LOC_Os07g37156 LOC_Os07g37240 LOC_Os07g37330 LOC_Os07g37370 LOC_Os07g37390 LOC_Os07g37410 LOC_Os07g37430 LOC_Os07g37454 LOC_Os07g37470 LOC_Os07g37490 LOC_Os07g37520 LOC_Os07g37660 LOC_Os07g37680 LOC_Os07g37700 LOC_Os07g37790 LOC_Os07g37820 LOC_Os07g37830 LOC_Os07g37940 LOC_Os07g37960 LOC_Os07g37970 LOC_Os07g38010 LOC_Os07g38100 LOC_Os07g38150 LOC_Os07g38160
LOC_Os07g38170 LOC_Os07g38190 LOC_Os07g38220 LOC_Os07g38290 LOC_Os07g38360 LOC_Os07g38370 LOC_Os07g38390 LOC_Os07g38480 LOC_Os07g38490 LOC_Os07g38510 LOC_Os07g38540 LOC_Os07g38600 LOC_Os07g38630 LOC_Os07g38650 LOC_Os07g38660 LOC_Os07g38664 LOC_Os07g38670 LOC_Os07g38700 LOC_Os07g38720 LOC_Os07g38750 LOC_Os07g38760 LOC_Os07g38850 LOC_Os07g38860 LOC_Os07g38880 LOC_Os07g38900
LOC_Os07g38910 LOC_Os07g38940 LOC_Os07g39000 LOC_Os07g39010 LOC_Os07g39040 LOC_Os07g39070 LOC_Os07g39080 LOC_Os07g39100 LOC_Os07g39110 LOC_Os07g39130 LOC_Os07g39220 LOC_Os07g39250 LOC_Os07g39290 LOC_Os07g39360 LOC_Os07g39380 LOC_Os07g39400 LOC_Os07g39430 LOC_Os07g39490 LOC_Os07g39500 LOC_Os07g39520 LOC_Os07g39530 LOC_Os07g39550 LOC_Os07g39560 LOC_Os07g39660 LOC_Os07g39720
LOC_Os07g39730 LOC_Os07g39760 LOC_Os07g39770 LOC_Os07g39790 LOC_Os07g39800 LOC_Os07g39830 LOC_Os07g39900 LOC_Os07g39910 LOC_Os07g39930 LOC_Os07g39950 LOC_Os07g39960 LOC_Os07g39990 LOC_Os07g40030 LOC_Os07g40070 LOC_Os07g40100 LOC_Os07g40110 LOC_Os07g40120 LOC_Os07g40130 LOC_Os07g40140 LOC_Os07g40200 LOC_Os07g40310 LOC_Os07g40320 LOC_Os07g40390 LOC_Os07g40404 LOC_Os07g40470
LOC_Os07g40510 LOC_Os07g40520 LOC_Os07g40530 LOC_Os07g40550 LOC_Os07g40600 LOC_Os07g40620 LOC_Os07g40670 LOC_Os07g40680 LOC_Os07g40700 LOC_Os07g40750 LOC_Os07g40760 LOC_Os07g40790 LOC_Os07g40800 LOC_Os07g40820 LOC_Os07g40920 LOC_Os07g40930 LOC_Os07g41014 LOC_Os07g41080 LOC_Os07g41100 LOC_Os07g41120 LOC_Os07g41140 LOC_Os07g41180 LOC_Os07g41190 LOC_Os07g41210 LOC_Os07g41220
LOC_Os07g41230 LOC_Os07g41260 LOC_Os07g41320 LOC_Os07g41330 LOC_Os07g41360 LOC_Os07g41370 LOC_Os07g41380 LOC_Os07g41390 LOC_Os07g41420 LOC_Os07g41460 LOC_Os07g41540 LOC_Os07g41550 LOC_Os07g41560 LOC_Os07g41564 LOC_Os07g41570 LOC_Os07g41620 LOC_Os07g41630 LOC_Os07g41640 LOC_Os07g41680 LOC_Os07g41710 LOC_Os07g41730 LOC_Os07g41750 LOC_Os07g41800 LOC_Os07g41830 LOC_Os07g41840
LOC_Os07g41950 LOC_Os07g41960 LOC_Os07g41970 LOC_Os07g42104 LOC_Os07g42150 LOC_Os07g42160 LOC_Os07g42170 LOC_Os07g42270 LOC_Os07g42280 LOC_Os07g42310 LOC_Os07g42354 LOC_Os07g42380 LOC_Os07g42390 LOC_Os07g42395 LOC_Os07g42400 LOC_Os07g42450 LOC_Os07g42470 LOC_Os07g42500 LOC_Os07g42540 LOC_Os07g42560 LOC_Os07g42570 LOC_Os07g42580 LOC_Os07g42600 LOC_Os07g42610 LOC_Os07g42620
LOC_Os07g42632 LOC_Os07g42670 LOC_Os07g42680 LOC_Os07g42760 LOC_Os07g42770 LOC_Os07g42800 LOC_Os07g42820 LOC_Os07g42834 LOC_Os07g42880 LOC_Os07g42895 LOC_Os07g42940 LOC_Os07g42950 LOC_Os07g42994 LOC_Os07g43010 LOC_Os07g43030 LOC_Os07g43060 LOC_Os07g43070 LOC_Os07g43080 LOC_Os07g43140 LOC_Os07g43180 LOC_Os07g43190 LOC_Os07g43200 LOC_Os07g43210 LOC_Os07g43220 LOC_Os07g43230
LOC_Os07g43260 LOC_Os07g43270 LOC_Os07g43310 LOC_Os07g43360 LOC_Os07g43390 LOC_Os07g43440 LOC_Os07g43450 LOC_Os07g43490 LOC_Os07g43500 LOC_Os07g43510 LOC_Os07g43530 LOC_Os07g43540 LOC_Os07g43604 LOC_Os07g43660 LOC_Os07g43750 LOC_Os07g43830 LOC_Os07g43840 LOC_Os07g43850 LOC_Os07g43860 LOC_Os07g43900 LOC_Os07g43910 LOC_Os07g43925 LOC_Os07g43980 LOC_Os07g44050 LOC_Os07g44100
LOC_Os07g44170 LOC_Os07g44190 LOC_Os07g44260 LOC_Os07g44299 LOC_Os07g44360 LOC_Os07g44390 LOC_Os07g44470 LOC_Os07g44520 LOC_Os07g44560 LOC_Os07g44570 LOC_Os07g44630 LOC_Os07g44640 LOC_Os07g44700 LOC_Os07g44730 LOC_Os07g44790 LOC_Os07g44810 LOC_Os07g44930 LOC_Os07g44940 LOC_Os07g44950 LOC_Os07g44990 LOC_Os07g45000 LOC_Os07g45030 LOC_Os07g45080 LOC_Os07g45120 LOC_Os07g45140
LOC_Os07g45160 LOC_Os07g45194 LOC_Os07g45250 LOC_Os07g45260 LOC_Os07g45290 LOC_Os07g45300 LOC_Os07g45310 LOC_Os07g45320 LOC_Os07g45350 LOC_Os07g45360 LOC_Os07g45370 LOC_Os07g45439 LOC_Os07g45470 LOC_Os07g45510 LOC_Os07g45560 LOC_Os07g45660 LOC_Os07g45710 LOC_Os07g45720 LOC_Os07g45730 LOC_Os07g45770 LOC_Os07g45800 LOC_Os07g45810 LOC_Os07g45830 LOC_Os07g45920 LOC_Os07g45980
LOC_Os07g46010 LOC_Os07g46030 LOC_Os07g46039 LOC_Os07g46150 LOC_Os07g46210 LOC_Os07g46230 LOC_Os07g46250 LOC_Os07g46300 LOC_Os07g46360 LOC_Os07g46410 LOC_Os07g46420 LOC_Os07g46430 LOC_Os07g46440 LOC_Os07g46470 LOC_Os07g46480 LOC_Os07g46500 LOC_Os07g46510 LOC_Os07g46520 LOC_Os07g46540 LOC_Os07g46550 LOC_Os07g46600 LOC_Os07g46610 LOC_Os07g46620 LOC_Os07g46660 LOC_Os07g46690
LOC_Os07g46700 LOC_Os07g46720 LOC_Os07g46740 LOC_Os07g46750 LOC_Os07g46760 LOC_Os07g46770 LOC_Os07g46800 LOC_Os07g46920 LOC_Os07g47180 LOC_Os07g47194 LOC_Os07g47280 LOC_Os07g47290 LOC_Os07g47300 LOC_Os07g47310 LOC_Os07g47370 LOC_Os07g47380 LOC_Os07g47410 LOC_Os07g47420 LOC_Os07g47470 LOC_Os07g47520 LOC_Os07g47570 LOC_Os07g47590 LOC_Os07g47650 LOC_Os07g47670 LOC_Os07g47680
LOC_Os07g47720 LOC_Os07g47730 LOC_Os07g47780 LOC_Os07g47870 LOC_Os07g47900 LOC_Os07g47910 LOC_Os07g48000 LOC_Os07g48070 LOC_Os07g48190 LOC_Os07g48210 LOC_Os07g48244 LOC_Os07g48300 LOC_Os07g48320 LOC_Os07g48330 LOC_Os07g48340 LOC_Os07g48350 LOC_Os07g48440 LOC_Os07g48470 LOC_Os07g48480 LOC_Os07g48520 LOC_Os07g48610 LOC_Os07g48690 LOC_Os07g48720 LOC_Os07g48750 LOC_Os07g48790
LOC_Os07g48820 LOC_Os07g48840 LOC_Os07g48850 LOC_Os07g48880 LOC_Os07g48890 LOC_Os07g48910 LOC_Os07g48960 LOC_Os07g49050 LOC_Os07g49070 LOC_Os07g49090 LOC_Os07g49130 LOC_Os07g49150 LOC_Os07g49200 LOC_Os07g49220 LOC_Os07g49230 LOC_Os07g49260 LOC_Os07g49290 LOC_Os07g49300 LOC_Os07g49320 LOC_Os07g49390 LOC_Os07g49430 LOC_Os07g49460 LOC_Os07g49530 LOC_Os08g01200 LOC_Os08g01210
LOC_Os08g01230 LOC_Os08g01280 LOC_Os08g01320 LOC_Os08g01440 LOC_Os08g01460 LOC_Os08g01510 LOC_Os08g01540 LOC_Os08g01570 LOC_Os08g01600 LOC_Os08g01630 LOC_Os08g01650 LOC_Os08g01660 LOC_Os08g01770 LOC_Os08g01840 LOC_Os08g01859 LOC_Os08g01870 LOC_Os08g01930 LOC_Os08g02020 LOC_Os08g02030 LOC_Os08g02040 LOC_Os08g02080 LOC_Os08g02130 LOC_Os08g02150 LOC_Os08g02190 LOC_Os08g02240
LOC_Os08g02260 LOC_Os08g02320 LOC_Os08g02340 LOC_Os08g02354 LOC_Os08g02370 LOC_Os08g02400 LOC_Os08g02410 LOC_Os08g02440 LOC_Os08g02530 LOC_Os08g02560 LOC_Os08g02570 LOC_Os08g02590 LOC_Os08g02600 LOC_Os08g02610 LOC_Os08g02640 LOC_Os08g02650 LOC_Os08g02680 LOC_Os08g02710 LOC_Os08g02770 LOC_Os08g02800 LOC_Os08g02820 LOC_Os08g02840 LOC_Os08g02850 LOC_Os08g02900 LOC_Os08g02904
LOC_Os08g02950 LOC_Os08g02960 LOC_Os08g02990 LOC_Os08g03050 LOC_Os08g03060 LOC_Os08g03120 LOC_Os08g03170 LOC_Os08g03200 LOC_Os08g03210 LOC_Os08g03230 LOC_Os08g03260 LOC_Os08g03280 LOC_Os08g03320 LOC_Os08g03390 LOC_Os08g03410 LOC_Os08g03420 LOC_Os08g03430 LOC_Os08g03450 LOC_Os08g03460 LOC_Os08g03500 LOC_Os08g03510 LOC_Os08g03520 LOC_Os08g03530 LOC_Os08g03540 LOC_Os08g03550
LOC_Os08g03570 LOC_Os08g03579 LOC_Os08g03590 LOC_Os08g03600 LOC_Os08g03620 LOC_Os08g03630 LOC_Os08g03650 LOC_Os08g03690 LOC_Os08g03710 LOC_Os08g03760 LOC_Os08g03780 LOC_Os08g03800 LOC_Os08g03810 LOC_Os08g03820 LOC_Os08g03890 LOC_Os08g03980 LOC_Os08g03990 LOC_Os08g04010 LOC_Os08g04070 LOC_Os08g04110 LOC_Os08g04120 LOC_Os08g04160 LOC_Os08g04170 LOC_Os08g04200 LOC_Os08g04260
LOC_Os08g04390 LOC_Os08g04440 LOC_Os08g04530 LOC_Os08g04590 LOC_Os08g04600 LOC_Os08g04640 LOC_Os08g04660 LOC_Os08g04670 LOC_Os08g04690 LOC_Os08g04700 LOC_Os08g04720 LOC_Os08g04740 LOC_Os08g04760 LOC_Os08g04770 LOC_Os08g04780 LOC_Os08g04800 LOC_Os08g04810 LOC_Os08g04830 LOC_Os08g04850 LOC_Os08g04870 LOC_Os08g04920 LOC_Os08g04939 LOC_Os08g05020 LOC_Os08g05070 LOC_Os08g05140
LOC_Os08g05160 LOC_Os08g05170 LOC_Os08g05260 LOC_Os08g05270 LOC_Os08g05280 LOC_Os08g05290 LOC_Os08g05300 LOC_Os08g05330 LOC_Os08g05420 LOC_Os08g05430 LOC_Os08g05460 LOC_Os08g05480 LOC_Os08g05490 LOC_Os08g05520 LOC_Os08g05530 LOC_Os08g05540 LOC_Os08g05550 LOC_Os08g05560 LOC_Os08g05610 LOC_Os08g05660 LOC_Os08g05720 LOC_Os08g05750 LOC_Os08g05770 LOC_Os08g05790 LOC_Os08g05810

Regulon: LOC_Os01g66590 targets
